# Protein translocation > chloroplast > inner envelope TIC translocation system > AAA-ATPase motor complex > FtsH12-FtsHi subcomplex > component FtsHi

Organism: Saccharum spontaneum
Source: MapMan bin assignment (PLAZA 5.0)

Genes assigned to this bin (4):
Sspon.04G0025020-2D, Sspon.05G0009590-1A, Sspon.05G0009590-2B, Sspon.05G0009590-3C

Identifier: 23.1.3.4.1.2
Parent bin: Protein translocation > chloroplast > inner envelope TIC translocation system > AAA-ATPase motor complex > FtsH12-FtsHi subcomplex
